MapMan bin: Chromatin organisation > nucleosome remodeling > ISWI chromatin remodeling complexes > ISWI-CRA complex > component FHA
Species: Lotus japonicus
Database: MapMan bin assignment (PLAZA 5.0)
Identifier: 12.4.2.3.3
Parent bin: Chromatin organisation > nucleosome remodeling > ISWI chromatin remodeling complexes > ISWI-CRA complex

Genes assigned to this bin (1):
- Lj1g0010920
